FAD biosynthesis in Pseudoalteromonas piscicida

Class: Cofactor biosynthesis. Proteins placed by automatic annotation (unreviewed entries).

Sub-pathway: FAD from FMN
Step 1 of 1: FAD synthase (EC 2.7.7.2); riboflavin kinase (EC 2.7.1.26). Genes: ribF (CEX98_06735, A0A2A5JTF4)
  FMN + ATP + H(+) = FAD + diphosphate [RHEA:17237]
  riboflavin + ATP = FMN + ADP + H(+) [RHEA:14357]
